Vesicle trafficking > post-Golgi trafficking > clathrin coated vesicle (CCV) machinery > TPLATE cargo co-adaptor complex > component TML
Utricularia gibba, MapMan bin assignment (PLAZA 5.0)

Identifier: 22.3.1.7.2
Parent bin: Vesicle trafficking > post-Golgi trafficking > clathrin coated vesicle (CCV) machinery > TPLATE cargo co-adaptor complex

Genes assigned to this bin (2):
- unitig_899.g14851
- unitig_899.g14852
